(4Z,7Z,10Z,13Z,16Z)-docosapentaenoate biosynthesis (6-desaturase) in Corynebacterium pseudopelargi
Subsystem of Corynebacterium-Pseudopelargi (paromita98/RECONSTRUCTION-OF-GENOME-SCALE-METABOLIC-MODEL), a genome-scale metabolic model of Corynebacterium pseudopelargi. It holds 7 reactions.

reaction | equation | compartment | EC | gene rule | PMID
rxn00874_c0: butanoyl-CoA:acetyl-CoA C-butanoyltransferase | Acetyl-CoA + Butyryl-CoA ⇌ CoA + 3-Oxohexanoyl-CoA | cytosol | 2.3.1.16, 2.3.1.9 | - | -
rxn02181_c0: 3-Hydroxypropionyl-CoA hydro-lyase | 3-Hydroxypropanoyl-CoA ⇌ H2O + Acrylyl-CoA | cytosol | 4.2.1.116 | - | -
rxn09475_c0: acyl-CoA oxidase (octadecanoyl-CoA), peroxisomal | H+ + O2 + strcoa → H2O2 + (2E)-Octadecenoyl-CoA | cytosol | 1.3.3.6 | - | -
rxn09476_c0: acyl-CoA oxidase (hexadecanoyl-CoA), peroxisomal | O2 + Palmitoyl-CoA → H2O2 + (2E)-Hexadecenoyl-CoA | cytosol | 1.3.3.6 | - | -
rxn09477_c0: acyl-CoA oxidase | O2 + Myristoyl-CoA → H2O2 + (2E)-Tetradecenoyl-CoA | cytosol | 1.3.3.6 | - | -
rxn09478_c0: acyl-CoA oxidase (dodecanoyl-CoA), peroxisomal | O2 + Lauroyl-CoA → H2O2 + (2E)-Dodecenoyl-CoA | cytosol | 1.3.3.6 | - | -
rxn09479_c0: acyl-CoA oxidase (decanoyl-CoA), peroxisomal | O2 + Decanoyl-CoA → H2O2 + (2E)-Decenoyl-CoA | cytosol | 1.3.3.6 | - | -